N-acetylneuraminate degradation in Roseimaritima ulvae

Class: Amino-sugar metabolism. Proteins placed by automatic annotation (unreviewed entries).

Sub-pathway: D-fructose 6-phosphate from N-acetylneuraminate
Step 5 of 5: glucosamine-6-phosphate deaminase (EC 3.5.99.6). Genes: nagB_1 (UC8_33940, A0A5B9QQV0)
  alpha-D-glucosamine 6-phosphate + H2O = beta-D-fructose 6-phosphate + NH4(+) [RHEA:12172]
